Organism: Solanum lycopersicum
Source: MapMan bin assignment (PLAZA 5.0)

Genes assigned to this bin (2):
- LOC101266160 (geranylgeranyl diphosphate reductase, chloroplastic-like)
- LOC101262299 (geranylgeranyl diphosphate reductase, chloroplastic)

MapMan bin: Coenzyme metabolism > chlorophyll metabolism > chlorophyll biosynthesis > de novo phytyl-diphosphate biosynthesis > geranylgeranyl reductase (CHLP)
Identifier: 7.13.1.8.1
Parent bin: Coenzyme metabolism > chlorophyll metabolism > chlorophyll biosynthesis > de novo phytyl-diphosphate biosynthesis
